L-kynurenine degradation in Microlunatus flavus

Class: Amino-acid degradation. Proteins placed by automatic annotation (unreviewed entries).

Sub-pathway: L-alanine and anthranilate from L-kynurenine
Step 1 of 1: kynureninase (EC 3.7.1.3). Genes: kynU (SAMN05421756_107243, A0A1H9KJ61)
  L-kynurenine + H2O = anthranilate + L-alanine + H(+) [RHEA:16813]
  3-hydroxy-L-kynurenine + H2O = 3-hydroxyanthranilate + L-alanine + H(+) [RHEA:25143]
